Pathway: Ribosome - Chromobacterium violaceum
KEGG pathway cvi03010
Organism: Chromobacterium violaceum (Prokaryotes > Bacteria > Betaproteobacteria > Chromobacterium)
Derived from the reference map by orthology, which does not show that the pathway is active here.
Class: Genetic Information Processing > Translation

Genes:
  rpsA (CV_3046): 30S ribosomal protein S1 [K02945]
  rpsB (CV_2196): 30S ribosomal protein S2 [K02967]
  rpsC (CV_4180): 30S ribosomal protein S3 [K02982]
  rpsD (CV_4161): 30S ribosomal protein S4 [K02986]
  rpsE (CV_4169): 30s ribosomal protein S5 [K02988]
  rpsF (CV_3640): 30S ribosomal protein S6 [K02990]
  rpsG (CV_4190): 30S ribosomal protein S7 [K02992]
  rpsH (CV_4172): 30S ribosomal protein S8 [K02994]
  rpsI (CV_3696): 30S ribosomal protein S9 [K02996]
  rpsJ (CV_4187): 30S ribosomal protein S10 [K02946]
  rpsK (CV_4162): 30S ribosomal protein S11 [K02948]
  rpsL (CV_4191): 30S ribosomal protein S12 [K02950]
  rpsM (CV_4163): 30S ribosomal protein S13 [K02952]
  rpsN (CV_4173): 30S ribosomal protein S14 [K02954]
  rpsO (CV_1465): 30s ribosomal protein S15 [K02956]
  rpsP (CV_3675): 30S ribosomal protein S16 [K02959]
  rpsQ (CV_4177): 30S ribosomal protein S17 [K02961]
  rpsR (CV_3638): 30S ribosomal protein S18 [K02963]
  rpsS (CV_4182): 30S ribosomal protein S19 [K02965]
  rpsT (CV_3747): 30S ribosomal protein S20 [K02968]
  rpsU (CV_3765): 30S ribosomal protein S21 [K02970]
  rplA (CV_4196): 50S ribosomal protein L1 [K02863]
  rplB (CV_4183): 50S ribosomal protein L2 [K02886]
  rplC (CV_4186): 50S ribosomal protein L3 [K02906]
  rplD (CV_4185): 50S ribosomal protein L4 [K02926]
  rplE (CV_4174): 50S ribosomal protein L5 [K02931]
  rplF (CV_4171): 50S ribosomal protein L6 [K02933]
  rplL (CV_4194): 50S ribosomal protein L7/L12 [K02935]
  rplI (CV_3637): 50S ribosomal protein L9 [K02939]
  rplJ (CV_4195): 50S ribosomal protein L10 [K02864]
  rplK (CV_4197): 50S ribosomal protein L11 [K02867]
  rplM (CV_3697): 50S ribosomal protein L13 [K02871]
  rplN (CV_4176): 50S ribosomal protein L14 [K02874]
  rplO (CV_4167): 50S ribosomal protein L15 [K02876]
  rplP (CV_4179): 50S ribosomal protein L16 [K02878]
  rplQ (CV_4159): 50S ribosomal protein L17 [K02879]
  rplR (CV_4170): 50S ribosomal protein L18 [K02881]
  rplS (CV_3672): 50S ribosomal protein L19 [K02884]
  rplT (CV_1351): 50S ribosomal protein L20 [K02887]
  rplU (CV_0848): 50S ribosomal protein L21 [K02888]
  rplV (CV_4181): 50S ribosomal protein L22 [K02890]
  rplW (CV_4184): 50S ribosomal protein L23 [K02892]
  rplX (CV_4175): 50S ribosomal protein L24 [K02895]
  rplY (CV_4057): 50S ribosomal protein L25 [K02897]
  rpmA (CV_0849): 50S ribosomal protein L27 [K02899]
  rpmB (CV_3456): 50S ribosomal protein L28 [K02902]
  rpmC (CV_4178): 50S ribosomal protein L29 [K02904]
  rpmD (CV_4168): 50S ribosomal protein L30 [K02907]
  rpmE (CV_1747): 50S ribosomal protein L31 [K02909]
  rpmF (CV_3418): 50S ribosomal protein L32 [K02911]
  rpmG (CV_3455): 50S ribosomal protein L33 [K02913]
  rpmH (CV_4407): ribosomal protein L34 [K02914]
  rpmI (CV_1350): 50S ribosomal protein L35 [K02916]
  rpmJ (CV_4164): ribosomal protein L36 [K02919]
  CV_rRNA16s1: 16S ribosomal RNA [K01977]
  CV_rRNA16s6: 16S ribosomal RNA [K01977]
  CV_rRNA16s5: 16S ribosomal RNA [K01977]
  CV_rRNA16s7: 16S ribosomal RNA [K01977]
  CV_rRNA16s8: 16S ribosomal RNA [K01977]
  CV_rRNA16s4: 16S ribosomal RNA [K01977]
  CV_rRNA16s3: 16S ribosomal RNA [K01977]
  CV_rRNA16s2: 16S ribosomal RNA [K01977]
  CV_rRNA23s1: 23S ribosomal RNA [K01980]
  CV_rRNA23s8: 23S ribosomal RNA [K01980]
  CV_rRNA23s5: 23S ribosomal RNA [K01980]
  CV_rRNA23s4: 23S ribosomal RNA [K01980]
  CV_rRNA23s7: 23S ribosomal RNA [K01980]
  CV_rRNA23s3: 23S ribosomal RNA [K01980]
  CV_rRNA23s6: 23S ribosomal RNA [K01980]
  CV_rRNA23s2: 23S ribosomal RNA [K01980]
  CV_rRNA5s1: 5S ribosomal RNA [K01985]
  CV_rRNA5s7: 5S ribosomal RNA [K01985]
  CV_rRNA5s3: 5S ribosomal RNA [K01985]
  CV_rRNA5s2: 5S ribosomal RNA [K01985]
  CV_rRNA5s4: 5S ribosomal RNA [K01985]
  CV_rRNA5s5: 5S ribosomal RNA [K01985]
  CV_rRNA5s6: 5S ribosomal RNA [K01985]
  CV_rRNA5s8: 5S ribosomal RNA [K01985]
